Epithelial cell signaling in Helicobacter pylori infection - Helicobacter winghamensis
KEGG pathway hwi05120
Organism: Helicobacter winghamensis (Prokaryotes > Bacteria > Campylobacterota > Helicobacter)
Projected from a reference pathway through KEGG orthologs, so not all of it need apply to this organism.
Class: Human Diseases > Infectious disease: bacterial

Two major virulence factors of H. pylori are the vacuolating cytotoxin (VacA) and the cag type-IV secretion system (T4SS) and its translocated effector protein, cytotoxin-associated antigen A (CagA). VacA binds to lipid rafts and glycosylphosphatidylinositol-anchored proteins (GPI-APs) of the target cell membrane. After insertion into the plasma membrane, VacA channels are endocytosed and eventually reach late endosomal compartments, increasing their permeability to anions with enhancement of the electrogenic vacuolar ATPase (v-ATPase) proton pump. In the presence of weak bases, osmotically active acidotropic ions will accumulate in the endosomes. This leads to water influx and vesicle swelling, an essential step in vacuole formation. In addition, it is reported that the VacA cleavage product binds to the tyrosine phosphatase receptor zeta (Ptprz) on epithelial cells and the induced signaling leads to the phosphorylation of the G protein-coupled receptor kinase-interactor 1 (Git1) and induces ulcerogenesis in mice. The other virulence factor cag T4SS mediates the translocation of the effector protein CagA, which is subsequently phosphorylated by a Src kinase. Phosphorylated CagA interacts with the protein tyrosine phosphatase SHP-2, thus stimulating its phosphatase activity. Activated SHP-2 is able to induce MAPK signalling through Ras/Raf-dependent and -independent mechanisms. Deregulation of this pathway by CagA may lead to abnormal proliferation and movement of gastric epithelial cells.

[Genes]
tadA (A0Z60_03220): Flp pilus assembly complex ATPase component TadA [K03196; EC 7.4.2.8]
